A KEGG organism pathway
Organism: Marinobacter similis (Prokaryotes > Bacteria > other Gammaproteobacteria > Marinobacter)
The steps and any description are KEGG's general ones. This genome's genes are matched to them by orthology.

Reaction sequence 1
1. L-Serine <=> O-Acetyl-L-serine. L-Serine + Acetyl-CoA <=> O-Acetyl-L-serine + CoA (R00586, EC 2.3.1.30). Catalysed by serine O-acetyltransferase: AU14_03135.
2. O-Acetyl-L-serine + Hydrogen sulfide => L-Cysteine. O-Acetyl-L-serine + Hydrogen sulfide <=> L-Cysteine + Acetate (R00897, EC 2.5.1.47). Catalysed by cysteine synthase: AU14_07700.

Further reactions
  L-Methionine => S-Adenosyl-L-methionine. Orthophosphate + Diphosphate + S-Adenosyl-L-methionine <=> ATP + L-Methionine + H2O (R00177, EC 2.5.1.6). Catalysed by S-adenosylmethionine synthetase: AU14_04960.
  S-Methyl-5-thio-D-ribulose 1-phosphate => 2,3-Diketo-5-methylthiopentyl-1-phosphate. S-Methyl-5-thio-D-ribulose 1-phosphate <=> 2,3-Diketo-5-methylthiopentyl-1-phosphate + H2O (R07392, EC 4.2.1.109). Catalysed by methylthioribulose-1-phosphate dehydratase: AU14_17230.
  2,3-Diketo-5-methylthiopentyl-1-phosphate => 1,2-Dihydroxy-5-(methylthio)pent-1-en-3-one. 2,3-Diketo-5-methylthiopentyl-1-phosphate + H2O <=> 1,2-Dihydroxy-5-(methylthio)pent-1-en-3-one + Orthophosphate (R07395, EC 3.1.3.77). Catalysed by enolase-phosphatase E1: AU14_17220.
  L-Aspartate => 4-Phospho-L-aspartate. ATP + L-Aspartate <=> ADP + 4-Phospho-L-aspartate (R00480, EC 2.7.2.4). Catalysed by aspartate kinase: AU14_16935, AU14_07425.
  4-Phospho-L-aspartate => L-Aspartate 4-semialdehyde. L-Aspartate 4-semialdehyde + Orthophosphate + NADP+ <=> 4-Phospho-L-aspartate + NADPH + H+ (R02291, EC 1.2.1.11). Catalysed by aspartate-semialdehyde dehydrogenase: AU14_01435.
  Methanethiol => L-Methionine. O-Acetyl-L-homoserine + Methanethiol <=> L-Methionine + Acetate (R00651, EC 2.5.1.49). Catalysed by O-acetylhomoserine (thiol)-lyase: AU14_09145.
  5'-S-Methyl-5'-thioinosine => S-Methyl-5-thio-D-ribose 1-phosphate. 5'-S-Methyl-5'-thioinosine + Orthophosphate <=> Hypoxanthine + S-Methyl-5-thio-D-ribose 1-phosphate (R09668, EC 2.4.2.44). Catalysed by 5'-methylthioinosine phosphorylase: AU14_14935.
  O-Acetyl-L-homoserine => L-Homocysteine. O-Acetyl-L-homoserine + Hydrogen sulfide <=> L-Homocysteine + Acetate (R01287, EC 2.5.1.49). Catalysed by O-acetylhomoserine (thiol)-lyase: AU14_09145.
  O-Acetyl-L-homoserine => L-Homocysteine. O-Acetyl-L-homoserine + Thiosulfate + Thioredoxin + H+ <=> L-Homocysteine + Sulfite + Thioredoxin disulfide + Acetate (R02026). Catalysed by O-acetylhomoserine (thiol)-lyase: AU14_09145.
  2-Oxobutanoate <=> (S)-2-Aminobutanoate. (S)-2-Aminobutanoate + 2-Oxoglutarate <=> 2-Oxobutanoate + L-Glutamate (R10991, EC 2.6.1.42). Catalysed by branched-chain amino acid aminotransferase: AU14_13675.
  gamma-L-Glutamyl-L-2-aminobutyrate => Ophthalmate. ATP + gamma-L-Glutamyl-L-2-aminobutyrate + Glycine <=> ADP + Orthophosphate + Ophthalmate (R10994, EC 6.3.2.3). Catalysed by glutathione synthase: AU14_15765.
  Mercaptopyruvate => Pyruvate. Mercaptopyruvate + Thioredoxin <=> Hydrogen sulfide + Pyruvate + Thioredoxin disulfide (R03105, EC 2.8.1.2). Catalysed by thiosulfate/3-mercaptopyruvate sulfurtransferase: AU14_07340.
  L-Cysteine <=> D-Cysteine (R00903, EC 5.1.1.10). Catalysed by amino-acid racemase: AU14_03415.
  L-Serine => Dehydroalanine. L-Serine <=> Dehydroalanine + H2O (R00590, EC 4.3.1.17). Catalysed by L-serine dehydratase: AU14_14780.
  O-Phospho-L-serine <=> 3-Phosphonooxypyruvate. O-Phospho-L-serine + 2-Oxoglutarate <=> 3-Phosphonooxypyruvate + L-Glutamate (R04173, EC 2.6.1.52). Catalysed by phosphoserine aminotransferase: AU14_03610.
  3-Phosphonooxypyruvate <=> 3-Phospho-D-glycerate. 3-Phospho-D-glycerate + NAD+ <=> 3-Phosphonooxypyruvate + NADH + H+ (R01513, EC 1.1.1.95). Catalysed by D-3-phosphoglycerate dehydrogenase / 2-oxoglutarate reductase: AU14_06460.
  O-Phospho-L-serine => L-Cysteine. O-Phospho-L-serine + Hydrogen sulfide <=> L-Cysteine + Orthophosphate (R07274, EC 2.5.1.47). Catalysed by cysteine synthase: AU14_07700.
  O-Acetyl-L-serine => S-Sulfo-L-cysteine. O-Acetyl-L-serine + Thiosulfate <=> S-Sulfo-L-cysteine + Acetate (R03132, EC 2.5.1.144). Catalysed by S-sulfo-L-cysteine synthase (O-acetyl-L-serine-dependent): AU14_09605.

This pathway is Cysteine and methionine metabolism - Marinobacter similis.
KEGG pathway msx00270
Class: Metabolism > Amino acid metabolism

Modules complete in this genome
  Cysteine biosynthesis, serine => cysteine (M00021)
